# Adipocytokine signaling pathway - Papio anubis (olive baboon)
KEGG pathway panu04920
Organism: Papio anubis (olive baboon) (Eukaryotes > Animals > Mammals > Primates)
Derived from the reference map by orthology, which does not show that the pathway is active here.
Class: Organismal Systems > Endocrine system

Increased adipocyte volume and number are positively correlated with leptin production, and negatively correlated with production of adiponectin. Leptin is an important regulator of energy intake and metabolic rate primarily by acting at hypothalamic nuclei. Leptin exerts its anorectic effects by modulating the levels of neuropeptides such as NPY, AGRP, and alpha-MSH. This leptin action is through the JAK kinase, STAT3 phosphorylation, and nuclear transcriptional effect. Adiponectin lowers plasma glucose and FFAs. These effects are partly accounted for by adiponectin-induced AMPK activation, which in turn stimulates skeletal muscle fatty acid oxidation and glucose uptake. Furthermore, activation of AMPK by adiponectin suppresses endogenous glucose production, concomitantly with inhibition of PEPCK and G6Pase expression. The proinflammatory cytokine TNFalpha has been implicated as a link between obesity and insulin resistance. TNFalpha interferes with early steps of insulin signaling. Several data have shown that TNFalpha inhibits IRS1 tyrosine phosphorylation by promoting its serine phosphorylation. Among the serine/threonine kinases activated by TNFalpha, JNK, mTOR and IKK have been shown to be involved in this phosphorylation.

Interactions and regulation (reference wiring, genes placed by orthology)
  TNFRSF1A activates TRADD.
  TRADD activates TRAF2.
  TRAF2 indirectly activates MTOR, MAPK10/MAPK9/MAPK8 and CHUK/IKBKB.
  MTOR inhibits IRS1 group (IRS1, IRS2, IRS4, 101021880 [IRS3]).
  CHUK/IKBKB phosphorylates NFKBIB/NFKBIA/NFKBIE.
  CHUK/IKBKB inhibits IRS1 group by phosphorylation.
  MAPK10/MAPK9/MAPK8 inhibits IRS1 group by phosphorylation.
  TNFRSF1B activates TRAF2.
  NFKB1/RELA dissociates from NFKBIB/NFKBIA/NFKBIE.
  NFKB1/RELA induces expression of SOCS3.
  SOCS3 inhibits IRS1 group, LEPR/116276357 [LEPR] and JAK2.
  LEPR/116276357 [LEPR] activates JAK2.
  LEPR/116276357 [LEPR] indirectly activates PPARA.
  JAK2 activates STAT3 and PTPN11 by phosphorylation.
  STAT3 induces expression of SOCS3, POMC and CPT1A/CPT1B/CPT1C.
  STAT3 represses expression of PPARGC1A, AGRP and NPY.
  CPT1A/CPT1B/CPT1C is linked to ACSL3 group (ACSL3, ACSL5, ACSL1, ACSL4, ACSL6, ACSBG1, ACSBG2) via Acyl-CoA.
  ACSL3 group is linked to Fatty acid (relation type not given).
  PPARA induces expression of CPT1A/CPT1B/CPT1C.
  PPARA is linked to Long-chain fatty acid (relation type not given).
  PRKCQ activates CHUK/IKBKB and MAPK10/MAPK9/MAPK8.
  PRKCQ is linked to Diacylglycerol (relation type not given).
  AKT3/AKT1/AKT2 is linked to N-Acylsphingosine (relation type not given).
  CD36 is linked to Fatty acid (relation type not given).
  LEP activates LEPR/116276357 [LEPR].
  ADIPOQ activates ADIPOR1/ADIPOR2.
  ADIPOR1/ADIPOR2 indirectly activates PPARA.
  ADIPOR1/ADIPOR2 binds APPL1.
  Calcium cation activates CAMKK2.
  CAMKK2 activates PRKAA2 group (PRKAA2, PRKAA1, PRKAB1, PRKAB2, PRKAG1, PRKAG3, PRKAG2) by phosphorylation.
  PRKAA2 group indirectly activates SLC2A4/SLC2A1.
  PRKAA2 group indirectly inhibits PCK2/PCK1 and G6PC2/G6PC1/G6PC3.
  PRKAA2 group inhibits ACACB by phosphorylation.
  ACACB is linked to CPT1A/CPT1B/CPT1C via Malonyl-CoA.
  RXRA/RXRB/RXRG is linked to 9-cis-Retinoic acid (relation type not given).

Genes
  TNFRSF1A (101013835): tumor necrosis factor receptor superfamily member 1A [K03158]
  TRADD (101006641): tumor necrosis factor receptor type 1-associated DEATH domain protein isoform X2 [K03171]
  TNFRSF1B (101024834): tumor necrosis factor receptor superfamily member 1B isoform X2 [K05141]
  TRAF2 (101017914): LOW QUALITY PROTEIN: TNF receptor-associated factor 2 [K03173; EC 2.3.2.27]
  MTOR (101015041): serine/threonine-protein kinase mTOR isoform X2 [K07203; EC 2.7.11.1]
  MAPK10 (101005010): mitogen-activated protein kinase 10 isoform X3 [K04440; EC 2.7.11.24]
  MAPK9 (101022320): mitogen-activated protein kinase 9 isoform X1 [K04440; EC 2.7.11.24]
  MAPK8 (101019884): mitogen-activated protein kinase 8 isoform X1 [K04440; EC 2.7.11.24]
  CHUK (100998877): inhibitor of nuclear factor kappa-B kinase subunit alpha isoform X1 [K04467; EC 2.7.11.10]
  IKBKB (101016447): inhibitor of nuclear factor kappa-B kinase subunit beta isoform X5 [K07209; EC 2.7.11.10]
  NFKBIA (101023751): NF-kappa-B inhibitor alpha [K04734]
  NFKBIB (100998839): NF-kappa-B inhibitor beta isoform X2 [K02581]
  NFKBIE (101001861): NF-kappa-B inhibitor epsilon [K05872]
  NFKB1 (101026781): nuclear factor NF-kappa-B p105 subunit isoform X6 [K02580]
  RELA (101017078): transcription factor p65 isoform X1 [K04735]
  SOCS3 (101007066): suppressor of cytokine signaling 3 [K04696]
  IRS1 (100999369): insulin receptor substrate 1 [K16172]
  IRS2 (101011176): insulin receptor substrate 2 [K07187]
  101021880: insulin receptor substrate 3 [K17445]
  IRS4 (101027041): insulin receptor substrate 4 isoform X1 [K17446]
  AKT3 (100997634): RAC-gamma serine/threonine-protein kinase isoform X1 [K04456; EC 2.7.11.1]
  AKT1 (101000402): RAC-alpha serine/threonine-protein kinase isoform X1 [K04456; EC 2.7.11.1]
  AKT2 (100381179): RAC-beta serine/threonine-protein kinase [K04456; EC 2.7.11.1]
  CD36 (101019590): platelet glycoprotein 4 [K06259]
  ACSL3 (101019454): long-chain-fatty-acid--CoA ligase 3 isoform X1 [K01897; EC 6.2.1.3]
  ACSL5 (101025657): long-chain-fatty-acid--CoA ligase 5 [K01897; EC 6.2.1.3]
  ACSL1 (101025016): long-chain-fatty-acid--CoA ligase 1 isoform X5 [K01897; EC 6.2.1.3]
  ACSL4 (101000502): long-chain-fatty-acid--CoA ligase 4 isoform X1 [K01897; EC 6.2.1.3]
  ACSL6 (100137537): long-chain-fatty-acid--CoA ligase 6 [K01897; EC 6.2.1.3]
  ACSBG1 (100997695): long-chain-fatty-acid--CoA ligase ACSBG1 isoform X1 [K15013; EC 6.2.1.3]
  ACSBG2 (100998373): long-chain-fatty-acid--CoA ligase ACSBG2 isoform X2 [K15013; EC 6.2.1.3]
  PRKCQ (101005868): protein kinase C theta type isoform X1 [K18052; EC 2.7.11.13]
  LEP (101014968): leptin isoform X1 [K05424]
  LEPR (101006004): leptin receptor isoform X1 [K05062]
  116276357: leptin receptor [K05062]
  JAK2 (101007171): tyrosine-protein kinase JAK2 isoform X4 [K04447; EC 2.7.10.2]
  STAT3 (100998929): signal transducer and activator of transcription 3 isoform X9 [K04692]
  POMC (101008794): pro-opiomelanocortin [K05228]
  AGRP (116271227): agouti-related protein [K05231]
  NPY (101001721): pro-neuropeptide Y [K05232]
  PPARGC1A (101006519): peroxisome proliferator-activated receptor gamma coactivator 1-alpha isoform X1 [K07202]
  PCK2 (101014172): phosphoenolpyruvate carboxykinase [GTP], mitochondrial isoform X1 [K01596; EC 4.1.1.32]
  PCK1 (101015152): phosphoenolpyruvate carboxykinase, cytosolic [GTP] isoform X1 [K01596; EC 4.1.1.32]
  G6PC2 (101008313): LOW QUALITY PROTEIN: glucose-6-phosphatase 2 [K01084; EC 3.1.3.9]
  G6PC1 (101015676): glucose-6-phosphatase [K01084; EC 3.1.3.9]
  G6PC3 (101003602): glucose-6-phosphatase 3 isoform X1 [K01084; EC 3.1.3.9]
  PTPN11 (101008549): tyrosine-protein phosphatase non-receptor type 11 isoform X1 [K07293; EC 3.1.3.48]
  PPARA (101011461): peroxisome proliferator-activated receptor alpha isoform X2 [K07294]
  RXRA (101012079): retinoic acid receptor RXR-alpha isoform X3 [K08524]
  RXRB (101021005): retinoic acid receptor RXR-beta isoform X2 [K08525]
  RXRG (101015058): retinoic acid receptor RXR-gamma isoform X1 [K08526]
  ADIPOQ (101014121): adiponectin isoform X1 [K07296]
  ADIPOR1 (101004606): adiponectin receptor protein 1 isoform X1 [K07297]
  ADIPOR2 (101020956): adiponectin receptor protein 2 isoform X2 [K07297]
  APPL1 (101021089): DCC-interacting protein 13-alpha isoform X1 [K08733]
  CAMKK2 (101018841): calcium/calmodulin-dependent protein kinase kinase 2 isoform X1 [K07359; EC 2.7.11.17]
  PRKAA2 (101005652): 5'-AMP-activated protein kinase catalytic subunit alpha-2 [K07198; EC 2.7.11.31]
  PRKAA1 (101013448): 5'-AMP-activated protein kinase catalytic subunit alpha-1 isoform X1 [K07198; EC 2.7.11.31]
  PRKAB1 (101002160): 5'-AMP-activated protein kinase subunit beta-1 isoform X1 [K07199]
  PRKAB2 (101013013): 5'-AMP-activated protein kinase subunit beta-2 isoform X1 [K07199]
  PRKAG1 (101014322): 5'-AMP-activated protein kinase subunit gamma-1 isoform X1 [K07200]
  PRKAG3 (100997156): 5'-AMP-activated protein kinase subunit gamma-3 isoform X1 [K07200]
  PRKAG2 (101006845): 5'-AMP-activated protein kinase subunit gamma-2 isoform X8 [K07200]
  ACACB (101012644): acetyl-CoA carboxylase 2 isoform X1 [K01946; EC 6.4.1.2, 6.3.4.14, 2.1.3.15]
  CPT1A (100999879): carnitine O-palmitoyltransferase 1, liver isoform [K08765; EC 2.3.1.21]
  CPT1B (101008303): carnitine O-palmitoyltransferase 1, muscle isoform isoform X4 [K19523; EC 2.3.1.21]
  CPT1C (101014272): carnitine O-palmitoyltransferase 1, brain isoform isoform X2 [K19524; EC 2.3.1.21]
  SLC2A1 (100381181): solute carrier family 2, facilitated glucose transporter member 1 [K07299]
  SLC2A4 (101021830): solute carrier family 2, facilitated glucose transporter member 4 [K07191]

Compounds on the reference map, across all species
Acyl-CoA; Calcium cation; Malonyl-CoA; Fatty acid; Diacylglycerol; N-Acylsphingosine; Long-chain fatty acid; 9-cis-Retinoic acid

Related pathways
  MAPK signaling pathway; Insulin signaling pathway
